Organism: Neisseria zalophi. Proteins placed by automatic annotation (unreviewed entries).

Sub-pathway: L-seryl-tRNA(Sec) from L-serine and tRNA(Sec)
Step 1 of 1: serine--tRNA ligase (EC 6.1.1.11). Genes: serS (D0T92_03815, A0A5J6PY22)
  tRNA(Sec) + L-serine + ATP = L-seryl-tRNA(Sec) + AMP + diphosphate + H(+) [RHEA:42580]
  tRNA(Ser) + L-serine + ATP = L-seryl-tRNA(Ser) + AMP + diphosphate + H(+) [RHEA:12292]

Pathway: selenocysteinyl-tRNA(Sec) biosynthesis (aminoacyl-trna biosynthesis) in Neisseria zalophi.
